Gut microbiome atlas model msp_0992: Reactions with no subsystem (part 1 of 2)
Organism: unclassified Methanomassiliicoccaceae (metagenomic species pangenome msp_0992)
281 reactions.

1. CoA:NAD+ oxidoreductase (rxn00067), EC 1.8.1.14
   NADH + H+ + CoA-disulfide => NAD + 2 CoA  (cytosol)

2. Triphosphate phosphohydrolase (rxn00106), EC 3.6.1.25, 3.6.1.1
   Phosphate + PPi => H2O + Triphosphate  (cytosol)

3. ATP:polyphosphate phosphotransferase (rxn00104), EC 2.7.4.1
   ADP + H+ + Triphosphate => ATP + PPi  (cytosol)

4. adenylate kinase (Inorganic triphosphate) (rxn10052), EC 2.7.4.3
   AMP + H+ + Triphosphate <=> ADP + PPi  (cytosol)

5. S-Adenosyl-L-homocysteine aminohydrolase (rxn00142), EC 3.5.4.28
   NH3 + S-Inosyl-L-homocysteine => H2O + S-Adenosyl-homocysteine + H+  (cytosol)

6. S-Adenosyl-L-methionine:uroporphyrin-III C-methyltransferase (rxn02776), EC 2.1.1.107
   2 S-Adenosyl-L-methionine + 2 H+ + Uroporphyrin III <=> 2 S-Adenosyl-homocysteine + Sirohydrochlorin  (cytosol)

7. S-adenosyl-L-methionine:cobalt-factor-II C20-methyltransferase (rxn04046), EC 2.1.1.151
   S-Adenosyl-L-methionine + Cobalt-precorrin 2 <=> S-Adenosyl-homocysteine + H+ + Cobalt-precorrin 3  (cytosol)

8. uroporphyrinogen methyltransferase (rxn09557), EC 2.1.1.107
   2 S-Adenosyl-L-methionine + UroporphyrinogenIII <=> 2 S-Adenosyl-homocysteine + 4 H+ + Sirohydrochlorin  (cytosol)

9. sirohydrochlorin ferrochelatase (rxn12221)
   Fe2+ + Sirohydrochlorin <=> 2 H+ + Siroheme  (cytosol)

10. Biomass_Bacteria
   54.613 H2O + 59.98 ATP + 0.001787 NAD + 4.5e-05 NADH + 0.000335 NADPH + 0.000112 NADP + 0.000168 CoA + 0.01128 NH3 + 0.000223 FAD + 0.000223 Pyridoxal phosphate + 0.000223 S-Adenosyl-L-methionine + 0.000279 Acetyl-CoA + 0.2557 L-Glutamate + 0.000223 Heme + 0.003008 Mn2+ + 0.5953 Glycine + 0.003008 Zn2+ + 0.4991 L-Alanine + 0.2091 GTP + 0.3334 L-Lysine + 0.2342 L-Aspartate + 0.000223 GSH + 0.00376 Sulfate + 0.2874 L-Arginine + 0.1298 CTP + 0.2557 L-Glutamine + 0.2097 L-Serine + 0.000223 TPP + 0.003008 Cu2+ + 0.1493 L-Methionine + 0.1401 UTP + 0.004512 Ca2+ + 0.05523 L-Tryptophan + 0.18 L-Phenylalanine + 0.134 L-Tyrosine + 3.1e-05 Malonyl-CoA + 9.8e-05 Succinyl-CoA + 0.08899 L-Cysteine + 0.000223 Tetrahydrofolate + 0.004512 Cl- + 0.4378 L-Leucine + 0.02481 dATP + 0.03327 Putrescine + 0.0921 L-Histidine + 0.000223 5-10-Methylenetetrahydrofolate + 0.2148 L-Proline + 0.2342 L-Asparagine + 0.003008 Co2+ + 0.4119 L-Valine + 0.2465 L-Threonine + 0.000223 10-Formyltetrahydrofolate + 0.000223 Chorismate + 0.000223 Riboflavin + 0.02561 dGTP + 0.007519 Mg + 0.006744 Spermidine + 0.2823 L-Isoleucine + 0.000223 5-Methyltetrahydrofolate + 0.02561 dCTP + 0.02481 TTP + 0.000223 Siroheme + 5.5e-05 Bactoprenyl diphosphate + 0.006767 Fe2+ + 0.006767 fe3 + 0.001345 two linked disacharide tripeptide murein units (uncrosslinked, middle of chain) + 0.000605 two disacharide linked murein units, tripeptide crosslinked tetrapeptide (A2pm->D-ala) (middle of chain) + 0.005381 two linked disacharide tetrapeptide murein units (uncrosslinked, middle of chain) + 0.005448 two disacharide linked murein units, tetrapeptide corsslinked tetrapeptide (A2pm->D-ala) (middle of chain) + 0.000673 three disacharide linked murein units (tetrapeptide crosslinked tetrapeptide (A2pm->D-ala) & tetrapeptide corsslinked tetrapeptide (A2pm->D-ala)) (middle of chain) => 59.81 ADP + 58.8062 Phosphate + 0.7498 PPi + 59.81 H+ + Biomass  (cytosol)

11. D-Glucose-6-phosphate ketol-isomerase (rxn00558), EC 5.3.1.9
   D-glucose-6-phosphate <=> D-fructose-6-phosphate  (cytosol)

12. D-Mannose-6-phosphate ketol-isomerase (rxn00559), EC 5.3.1.8
   D-mannose-6-phosphate <=> D-fructose-6-phosphate  (cytosol)

13. Glycerone phosphate phosphohydrolase (alkaline optimum) (rxn00743), EC 3.1.3.1
   H2O + Glycerone-phosphate => Phosphate + H+ + Glycerone  (cytosol)

14. Dethiobiotin:sulfur sulfurtransferase (rxn00796), EC 2.8.1.6
   2 S + Dethiobiotin => BIOT + H2S  (cytosol)

15. Biotin:apo-[acetyl-CoA:carbondioxide ligase (ADP-forming)] ligase (rxn06726), EC 6.3.4.15
   ATP + H+ + BIOT + Apo-[acetyl-CoA carboxylase] => PPi + AMP + Holo-[acetyl-CoA carboxylase]  (cytosol)

16. Cystathionine L-homocysteine-lyase (deaminating) (rxn00950), EC 4.4.1.8
   H2O + Cystathionine <=> NH3 + Pyruvate + Homocysteine  (cytosol)

17. 2-Acetolactate pyruvate-lyase (carboxylating) (rxn02185), EC 2.2.1.6
   TPP + ALCTT <=> Pyruvate + 2-Hydroxyethyl-ThPP  (cytosol)

18. rxn05938, EC 1.2.7.1
   CoA + Pyruvate + Oxidizedferredoxin => CO2 + Acetyl-CoA + H+ + Reducedferredoxin  (cytosol)

19. Acetyl-CoA:maltose O-acetyltransferase (rxn01133), EC 2.3.1.79
   Acetyl-CoA + Maltose => CoA + Acetyl-maltose  (cytosol)

20. Acetyl-CoA:kanamycin-B N6'-acetyltransferase (rxn01379), EC 2.3.1.82
   Acetyl-CoA + Bekanamycin => CoA + H+ + N6'-Acetylkanamycin-B  (cytosol)

21. Acetyl-CoA:chloramphenicol O3-acetyltransferase (rxn02199), EC 2.3.1.28
   Acetyl-CoA + Chloramphenicol => CoA + Chloramphenicol 3-acetate  (cytosol)

22. Acyl-CoA:beta-D-galactoside 6-acetyltransferase (rxn06190), EC 2.3.1.18
   Acetyl-CoA + beta-D-Galactoside => CoA + 6-Acetyl-beta-D-galactoside  (cytosol)

23. D-glucose O-acetyltransferase (rxn08607), EC 2.3.1.79
   Acetyl-CoA + D-Glucose => CoA + 6-Acetyl-D-glucose  (cytosol)

24. Acetyl-CoA:histone acetyltransferase (rxn11984), EC 2.3.1.48
   Acetyl-CoA + Histone-L-lysine => CoA + Acetylhistone  (cytosol)

25. Enoyl-CoA hydratase/aldolase (rxn12676)
   H2O + 4-Coumaroyl-CoA <=> Acetyl-CoA + p-Hydroxybenzaldehyde  (cytosol)

26. 4-hydroxybenzoyl-CoA formation (rxn13207)
   H2O + NAD + CoA + 4-Coumaroyl-CoA <=> NADH + Acetyl-CoA + H+ + 4-hydroxybenoyl-CoA  (cytosol)

27. acetyl-CoA:phosphinothricin N-acetyltransferase (rxn14279), EC 2.3.1.183
   Acetyl-CoA + Phosphinothricin <=> CoA + N-Acetylphinothricin  (cytosol)

28. 4-hydroxybenzoate formation (rxn13208)
   H2O + 4-hydroxybenoyl-CoA <=> CoA + H+ + 4-Hydroxybenzoate  (cytosol)

29. 4-hydroxy-benzyl-alcohol dehydrogenase (rxn12239)
   NAD + 4-Hydroxy-benzylalcohol <=> NADH + H+ + p-Hydroxybenzaldehyde  (cytosol)

30. L-Glutamate:ferredoxin oxidoreductase (transaminating) (rxn05760), EC 1.4.7.1
   2 L-Glutamate + Oxidizedferredoxin <=> 2-Oxoglutarate + L-Glutamine + 2 H+ + Reducedferredoxin  (cytosol)

31. 4-Hydroxy-L-glutamate:2-oxoglutarate aminotransferase (rxn02339), EC 2.6.1.23, 2.6.1.1
   2-Oxoglutarate + 4-Hydroxy-L-glutamate <=> L-Glutamate + 4-Hydroxy-2-oxoglutarate  (cytosol)

32. 10-Formyltetrahydrofolate:L-glutamate ligase (ADP-forming) (rxn01210), EC 6.3.2.12, 6.3.2.17
   ATP + L-Glutamate + 10-Formyltetrahydrofolate => ADP + Phosphate + H+ + 10-Formyl-THF-L-glutamate  (cytosol)

33. 10-Formyltetrahydrofolyl L-glutamate:L-glutamate gamma-ligase (rxn06882), EC 6.3.2.17
   ATP + L-Glutamate + 10-Formyl-THF-L-glutamate => ADP + Phosphate + H+ + 10-Formyl-THF-polyglutamate  (cytosol)

34. 2-oxoglutarate synthase (rev) (rxn05939), EC 1.2.7.3
   CO2 + H+ + Succinyl-CoA + Reducedferredoxin <=> CoA + 2-Oxoglutarate + Oxidizedferredoxin  (cytosol)

35. rxn11732, EC 1.1.1.95
   NADH + 2-Oxoglutarate + H+ => NAD + 2-Hydroxyglutarate  (cytosol)

36. Reduced ferredoxin:H+ oxidoreductase (rxn05759), EC 1.12.7.2
   2 Oxidizedferredoxin + H2 => 2 H+ + 2 Reducedferredoxin  (cytosol)

37. Ferredoxin:NADP+ oxidoreductase (rxn05937), EC 1.18.1.2
   NADP + H+ + Reducedferredoxin <=> NADPH + Oxidizedferredoxin  (cytosol)

38. 2-oxobutanoate:ferredoxin 2-oxidoreductase (CoA-propionylating) (rxn05940), EC 1.2.7.1, 1.2.7.2
   CoA + 2-Oxobutyrate + Oxidizedferredoxin <=> CO2 + H+ + Propionyl-CoA + Reducedferredoxin  (cytosol)

39. 3-(indol-3-yl)pyruvate:ferredoxin oxidoreductase (rxn07193), EC 1.2.7.8
   CO2 + H+ + S-2-(Indol-3-yl)acetyl-CoA + Reducedferredoxin => CoA + Indolepyruvate + Oxidizedferredoxin  (cytosol)

40. Aminotransferase (rxn11348)
   L-Methionine + Indolepyruvate <=> L-Tryptophan + 4-methylthio 2-oxobutyrate  (cytosol)

41. PDH2 (rxn10951), EC 1.2.7.1
   CoA + Pyruvate + FMN + H+ => CO2 + Acetyl-CoA + FMNH2  (cytosol)

42. TMDSf (rxn11007), EC 2.1.1.45
   5-10-Methylenetetrahydrofolate + dUMP + FMNH2 <=> FMN + Tetrahydrofolate + dTMP  (cytosol)

43. Hypothetical enzyme (rxn13147)
   H2O + Pyruvate + Glyceraldehyde3-phosphate => Phosphate + CO2 + 1-Deoxy-D-xylulose  (cytosol)

44. thiazole synthesis from xylulose (rxn10816)
   L-Tyrosine + L-Cysteine + 1-Deoxy-D-xylulose => H2O + CO2 + NH3 + Pyruvate + 2 H+ + 4-Methyl-5--2-hydroxyethyl-thiazole + 4-Hydroxy-benzylalcohol  (cytosol)

45. rxn90005, EC 2.7.1.40
   Pyruvate + TTP <=> Phosphoenolpyruvate + dTDP  (cytosol)

46. (S)-2-Aceto-2-hydroxybutanoate pyruvate-lyase (carboxylating) (rxn03194), EC 2.2.1.6
   2-Oxobutyrate + 2-Hydroxyethyl-ThPP => TPP + 2-Aceto-2-hydroxybutanoate  (cytosol)

47. D-xylulose-5-phosphate:thiamin diphosphate (rxn04676), EC 2.2.1.1, 2.2.1.3
   TPP + D-Xylulose5-phosphate <=> Glyceraldehyde3-phosphate + 2-(1,2-Dihydroxyethyl)-TPP  (cytosol)

48. D-Sedoheptulose-7-phosphate:thiamin diphosphate (rxn04678), EC 2.2.1.1
   TPP + Sedoheptulose7-phosphate <=> ribose-5-phosphate + 2-(1,2-Dihydroxyethyl)-TPP  (cytosol)

49. S-(5-deoxy-D-ribos-5-yl)-L-homocysteine homocysteine-lyase (rxn00955), EC 4.4.1.21
   H2O + S-Ribosylhomocysteine => D-Ribose + Homocysteine  (cytosol)

50. citrate hydro-lyase (rxn00973), EC 4.2.1.3
   Citrate <=> Isocitrate  (cytosol)

51. Pyrimidine-5'-nucleotide phosphoribo(deoxyribo)hydrolase (rxn01562), EC 3.2.2.10
   H2O + Pyrimidine 5'-nucleotide => 3 H+ + ribose-5-phosphate + Pyrimidine  (cytosol)

52. ATP:streptomycin 3''-adenylyltransferase (rxn01594), EC 2.7.7.47
   ATP + Streptomycin => PPi + 3''-Adenylylstreptomycin  (cytosol)

53. NTP phosphohydrolase (rxn01666), EC 3.6.1.15
   H2O + NTP => Phosphate + H+ + NDP  (cytosol)

54. Shikimate:NADP+ 5-oxidoreductase (rxn01741), EC 1.1.1.25
   NADPH + H+ + 5-Dehydroshikimate => NADP + Shikimate  (cytosol)

55. Allantoin amidohydrolase (rxn01748), EC 3.5.2.5
   H2O + Allantoin => H+ + Allantoate  (cytosol)

56. 2-Acyl-sn-glycero-3-phosphocholine acylhydrolase (rxn01982), EC 3.1.1.5
   H2O + 3-Lysolecithin => Carboxylic acid + H+ + Glycerophosphocholine  (cytosol)

57. D-O-Phosphoserine phosphohydrolase (rxn02046), EC 3.1.3.3
   H2O + D-O-Phosphoserine => Phosphate + H+ + D-Serine  (cytosol)

58. 2-Propyn-1-al:NAD+ oxidoreductase (rxn02106), EC 1.2.1.3
   H2O + NAD + 2-Propyn-1-al => NADH + 2 H+ + Propynoate  (cytosol)

59. dTDPglucose 4-epimerase (rxn02138), EC 5.1.3.2
   dTDPglucose <=> dTDP-galactose  (cytosol)

60. 2-Acetolactate methylmutase (rxn02187), EC 5.4.99.3, 1.1.1.86
   2-Oxo-3-hydroxyisovalerate => ALCTT  (cytosol)

61. 3'-Ribonucleotide phosphohydrolase (rxn02195), EC 3.1.3.6
   H2O + 3'-Ribonucleotide => Phosphate + H+ + Ribonucleoside  (cytosol)

62. (2R,3S)-2,3-dimethylmalate hydro-lyase (dimethylmaleate-forming) (rxn02203), EC 4.2.1.85
   (2R,3S)-2,3-Dimethylmalate <=> H2O + Dimethylmaleic acid  (cytosol)

63. Nucleoside-2',3'-cyclic-phosphate 3'-nucleotidohydrolase (rxn02454), EC 3.1.4.16
   H2O + 2',3'-Cyclic nucleotide => Nucleoside 3'-phosphate  (cytosol)

64. (S,S)-Butane-2,3-diol:NAD+ oxidoreductase (rxn02632), EC 1.1.1.76
   NAD + (S,S)-2,3-Butanediol <=> NADH + H+ + (S)-Acetoin  (cytosol)

65. N-Acetylmuramoyl-Ala amidohydrolase (rxn02875), EC 3.5.1.28
   H2O + N-Acetylmuramoyl-Ala <=> L-Alanine + N-Acetyl-D-muramoate  (cytosol)

66. N-Acetylmuramoyl-Ala amidohydrolase (rxn14346), EC 3.5.1.28
   H2O + N-Acetylmuramoyl-Ala <=> L-Alanine + N-Acetylmuramate  (cytosol)

67. Geranylgeranyl diphosphate:sn-glyceryl phosphate (rxn02903), EC 2.5.1.41
   Geranylgeranyl diphosphate + sn-Glyceryl phosphate <=> PPi + sn-3-O-(Geranylgeranyl)glycerol 1-phosphate  (cytosol)

68. 3-Phospho-D-erythronate hydro-lyase (rxn02936), EC 4.2.1.11
   3-Phospho-D-erythronate <=> H2O + Phosphoenol-4-deoxy-3-tetrulosonate  (cytosol)

69. (S)-4-Amino-5-oxopentanoate:NADP+ 5-oxidoreductase (rxn02990), EC 1.2.1.41
   NADP + Phosphate + L-Glutamate1-semialdehyde <=> NADPH + L-Glutamyl 1-phosphate  (cytosol)

70. S-Adenosyl-L-methionine:2-(3-carboxy-3-aminopropyl)-L-histidine (rxn03091), EC 2.1.1.98
   S-Adenosyl-L-methionine + 2-(3-Carboxy-3-aminopropyl)-L-histidine => S-Adenosyl-homocysteine + H+ + 2-[3-Carboxy-3-(methylammonio)propyl]-L-histidine  (cytosol)

71. 1-(1-Alkenyl)-sn-glycero-3-phosphocholine acylhydrolase (rxn03102), EC 3.1.1.5
   H2O + 1-Alkenylglycerophosphocholine => H+ + Glycerophosphocholine + Alkenate  (cytosol)

72. UDPgalactose:beta-D-galactosyl-1,4-N-acetyl-D-glucosamine (rxn03123), EC 2.4.1.87
   UDP-galactose + N-Acetyllactosamine <=> UDP + alpha-D-Galactosyl-1,3-beta-D-galactosyl-1,4-N-acetyl-D-glucosamine  (cytosol)

73. UDPgalactose:beta-D-galactosyl-beta-1,4-N-acetyl-D-glucosaminyl- (rxn03158), EC 2.4.1.87
   UDP-galactose + beta-D-Galactosyl-beta-1,4-N-acetyl-D-glucosaminylglycopeptide <=> UDP + alpha-D-Galactosyl-1,3-D-galactosylbeta-1,4-N-acetyglucosaminyl- glycopeptide  (cytosol)

74. ATP:L-methione S-adenosyltransferase (rxn03264), EC 2.5.1.6
   H2O + ATP + Selenomethionine <=> Phosphate + PPi + Se-Adenosylselenomethionine  (cytosol)

75. rxn03282, EC 1.1.1.1
   NAD + 5beta-Cholestane-3alpha,7alpha,26-triol <=> NADH + H+ + 3alpha,7alpha-Dihydroxy-5beta-cholestan-26-al  (cytosol)

76. 3alpha,7alpha-Dihydroxy-5beta-cholestan-26-al:NAD+ oxidoreductase (rxn03106), EC 1.2.1.3
   H2O + NAD + 3alpha,7alpha-Dihydroxy-5beta-cholestan-26-al => NADH + 2 H+ + 3alpha,7alpha-Dihydroxy-5beta-cholestanate  (cytosol)

77. (1R,2S)-1-hydroxybutane-1,2,4-tricarboxylate:NAD+ oxidoreductase (rxn03324), EC 1.1.1.87, 1.1.1.155
   NAD + Homoisocitrate <=> NADH + H+ + Oxaloglutarate  (cytosol)

78. non-enzymatic reaction, mitochondrial (rxn01420), EC 1.1.1.87
   H+ + Oxaloglutarate => CO2 + 2-Oxoadipate  (cytosol)

79. Se-Adenosylselenohomocysteine hydrolase (rxn03378), EC 3.3.1.1
   H2O + Se-Adenosylselenohomocysteine <=> Adenosine + Selenohomocysteine  (cytosol)

80. Undecaprenyl-diphospho-N-acetylmuramoyl-(N-acetylglucosamine)- (rxn03406), EC 6.3.1.2
   ATP + NH3 + Undecaprenyl-diphospho-N-acetylmuramoyl-(N-acetylglucosamine)-L-alanyl-D-glutamyl-L-lysyl-D-alanyl-D-alanine => ADP + Phosphate + H+ + Undecaprenyl-diphospho-N-acetylmuramoyl-(N-acetylglucosamine)-L-alanyl-D-glutaminyl-L-lysyl-D-alanyl-D-alanine  (cytosol)

81. Undecaprenyl-diphospho-N-acetylmuramoyl-(N-acetylglucosamine)- (rxn03409), EC 6.3.1.2
   ATP + NH3 + Undecaprenyl-diphospho-N-acetylmuramoyl--N-acetylglucosamine-L-ala-D-glu-meso-2-6-diaminopimeloyl-D-ala-D-ala => ADP + Phosphate + H+ + Undecaprenyl-diphospho-N-acetylmuramoyl-(N-acetylglucosamine)-L-alanyl-D-glutaminyl-meso-2,6-diaminopimeloyl-D-alanyl-D-alanine  (cytosol)

82. rxn03548, EC 1.1.1.1
   trans-3-Chloro-2-propene-1-ol => 2 H+ + 3-Chloroallyl aldehyde  (cytosol)

83. ADPglucose:sn-glycerol-3-phosphate 2-beta-D-glucosyltransferase (rxn03553), EC 1.2.1.3
   H2O + 3-Chloroallyl aldehyde => 3 H+ + cis-3-Chloroacrylic acid  (cytosol)

84. rxn03549, EC 1.1.1.1
   cis-3-Chloro-2-propene-1-ol => 2 H+ + 3-Chloroallyl aldehyde  (cytosol)

85. trans-hexaprenyltranstransferase (rxn03891), EC 2.5.1.30
   Isopentenyldiphosphate + all-trans-Hexaprenyl diphosphate => PPi + all-trans-Heptaprenyl diphosphate  (cytosol)

86. S-adenosyl-L-methionine:(E)-prop-1-ene-1,2,3-tricarboxylate (rxn04016), EC 2.1.1.144
   S-Adenosyl-L-methionine + trans-Aconitate => S-Adenosyl-homocysteine + (E)-3-(Methoxycarbonyl)pent-2-enedioate  (cytosol)

87. rxn04286
   dTDP-4-oxo-6-deoxy-D-glucose <=> dTDP-3-oxo-6-deoxy-D-glucose  (cytosol)

88. L-aspartate:NAD+ oxidoreductase (deaminating) (rxn04952), EC 1.4.1.21
   NADH + NH3 + Oxaloacetate + H+ => H2O + NAD + L-Aspartate  (cytosol)

89. L-aspartate:NADP+ oxidoreductase (deaminating) (rxn04953), EC 1.4.1.21
   NADPH + NH3 + Oxaloacetate + H+ => H2O + NADP + L-Aspartate  (cytosol)

90. CoA:NADP+ oxidoreductase (rxn04960), EC 1.8.1.14
   NADPH + H+ + CoA-disulfide => NADP + 2 CoA  (cytosol)

91. di-trans,poly-cis-decaprenyl-diphosphate:isopentenyl-diphosphate (rxn05030), EC 2.5.1.31
   Isopentenyldiphosphate + all trans Decaprenyl diphosphate => PPi + Bactoprenyl diphosphate  (cytosol)

92. murein polymerizing transglycosylase 2 (three linked units) (rxn08958)
   Undecaprenyl-diphospho-N-acetylmuramoyl--N-acetylglucosamine-L-ala-D-glu-meso-2-6-diaminopimeloyl-D-ala-D-ala + two linked disacharide pentapeptide murein units (uncrosslinked, middle of chain) <=> Bactoprenyl diphosphate + three linked disacharide pentapeptide murein units (uncrosslinked, middle of chain)  (cytosol)

93. murein crosslinking transpeptidase 1A:(A2pm->D-ala) (periplasm) (rxn08889)
   three linked disacharide pentapeptide murein units (uncrosslinked, middle of chain) <=> 2 D-Alanine + three disacharide linked murein units (pentapeptide crosslinked tetrapeptide (A2pm->D-ala) tetrapeptide corsslinked tetrapeptide (A2pm->D-ala)) (middle of chain)  (cytosol)

94. murein D,D-carboxypeptidase (murein5px4p) (periplasm) (rxn08890), EC 3.4.16.4
   H2O + two disacharide linked murein units, pentapeptide crosslinked tetrapeptide (A2pm->D-ala) (middle of chain) <=> D-Alanine + two disacharide linked murein units, tetrapeptide corsslinked tetrapeptide (A2pm->D-ala) (middle of chain)  (cytosol)

95. murein D,D-carboxypeptidase (murein5px4px4p) (periplasm) (rxn08891), EC 3.4.16.4
   H2O + three disacharide linked murein units (pentapeptide crosslinked tetrapeptide (A2pm->D-ala) tetrapeptide corsslinked tetrapeptide (A2pm->D-ala)) (middle of chain) <=> D-Alanine + three disacharide linked murein units (tetrapeptide crosslinked tetrapeptide (A2pm->D-ala) & tetrapeptide corsslinked tetrapeptide (A2pm->D-ala)) (middle of chain)  (cytosol)

96. murein D,D-carboxypeptidase (murein5p5p) (periplasm) (rxn08892), EC 3.4.16.4
   H2O + two linked disacharide pentapeptide murein units (uncrosslinked, middle of chain) <=> D-Alanine + two linked disacharide pentapeptide and tetrapeptide murein units (uncrosslinked, middle of chain)  (cytosol)

97. murein D,D-carboxypeptidase (murein5p4p) (periplasm) (rxn08893), EC 3.4.16.4
   H2O + two linked disacharide pentapeptide and tetrapeptide murein units (uncrosslinked, middle of chain) <=> D-Alanine + two linked disacharide tetrapeptide murein units (uncrosslinked, middle of chain)  (cytosol)

98. murein D,D-carboxypeptidase (murein5p3p) (periplasm) (rxn08894), EC 3.4.16.4
   H2O + two linked disacharide pentapeptide and tripeptide murein units (uncrosslinked, middle of chain) <=> D-Alanine + two linked disacharide tetrapeptide and tripeptide murein units (uncrosslinked, middle of chain)  (cytosol)

99. murein L,D-carboxypeptidase (murein4p4p) (periplasm) (rxn08927), EC 3.4.17.13
   H2O + two linked disacharide tetrapeptide murein units (uncrosslinked, middle of chain) <=> D-Alanine + two linked disacharide tetrapeptide and tripeptide murein units (uncrosslinked, middle of chain)  (cytosol)

100. murein L,D-carboxypeptidase (murein4p3p) (periplasm) (rxn08929), EC 3.4.17.13
   H2O + two linked disacharide tetrapeptide and tripeptide murein units (uncrosslinked, middle of chain) <=> D-Alanine + two linked disacharide tripeptide murein units (uncrosslinked, middle of chain)  (cytosol)

101. murein D,D-endopeptidase (murein5px4p) (periplasm) (rxn08897)
   H2O + two disacharide linked murein units, pentapeptide crosslinked tetrapeptide (A2pm->D-ala) (middle of chain) <=> two linked disacharide pentapeptide and tetrapeptide murein units (uncrosslinked, middle of chain)  (cytosol)

102. 5'-ribonucleotide phosphohydrolase (rxn05050), EC 3.1.3.5
   H2O + 5'-Ribonucleotide => Phosphate + H+ + Ribonucleoside  (cytosol)

103. tetradecanoyl-ACP:[acyl-carrier-protein] transferase (rxn05457), EC 2.3.1.1
   CoA + Myristoyl-ACP <=> Myristoyl-CoA + ACP  (cytosol)

104. Chloride:hydrogen-peroxide oxidoreductase (rxn05762), EC 1.11.1.10
   H2O2 + 2 Cl- + 2 RH <=> 2 H2O + 2 RCl  (cytosol)

105. chloride:hydrogen-peroxide oxidoreductase (rxn13963), EC 1.11.1.10
   H2O2 + Cl- + RH <=> 2 H2O + RCl  (cytosol)

106. Aldehyde:NAD+ oxidoreductase (rxn05853), EC 1.2.1.3
   H2O + NAD + RCHO => NADH + Carboxylic acid + 2 H+  (cytosol)

107. 3-Acylpyruvate acylhydrolase (rxn05856), EC 3.7.1.5
   H2O + 3-Acylpyruvate => Pyruvate + Carboxylic acid + H+  (cytosol)

108. Secondary_alcohol:NAD+ oxidoreductase (rxn05872), EC 1.1.1.1
   NADH + H+ + Ketone => NAD + Secondary alcohol  (cytosol)

109. Orthophosphoric-monoester phosphohydrolase (alkaline optimum) (rxn05874), EC 3.1.3.1, 3.1.3.2
   H2O + Phosphate monoester => Phosphate + Alcohol + H+  (cytosol)

110. thiol-containing-reductant:hydroperoxide oxidoreductase (rxn12013), EC 1.11.1.15
   H2O + Alcohol + R-S-S-R => 2 RSH + ROOH  (cytosol)

111. thiol-containing-reductant:hydroperoxide oxidoreductase (rxn07199), EC 1.11.1.15
   2 RSH + ROOH <=> H2O + ROH + R-S-S-R  (cytosol)

112. Dethiobiotin:sulfur sulfurtransferase (rxn05927), EC 2.8.1.6
   2 S-Adenosyl-L-methionine + S + Dethiobiotin => 2 L-Methionine + BIOT + 2 5'-Deoxyadenosine  (cytosol)

113. Formate acetyltransferase-glycine (rxn06768), EC 1.97.1.4
   S-Adenosyl-L-methionine + Dihydroflavodoxin + [Formate C-acetyltransferase]-glycine <=> L-Methionine + 5'-Deoxyadenosine + Flavodoxin semiquinone + [Formate C-acetyltransferase]-glycin-2-yl radical  (cytosol)

114. L-methionine:thioredoxin-disulfide S-oxidoreductase (rxn07437), EC 1.8.4.11, 1.8.4.13
   H2O + L-Methionine + trdox <=> trdrd + L-Methionine (S)-S-oxide  (cytosol)

115. APSPTi (rxn05256), EC 1.8.4.10
   APS + trdrd => AMP + Sulfite + trdox  (cytosol)

116. peptide-L-methionine:thioredoxin-disulfide S-oxidoreductase (rxn06595), EC 1.8.4.11
   H2O + trdox + Peptide-L-methionine <=> trdrd + Peptide-L-methionine (S)-S-oxide  (cytosol)

117. cysteine synthase (Thiosulfate) (rxn05733), EC 4.2.99.8, 2.5.1.47, 2.5.1.49
   H2S2O3 + O-Acetyl-L-serine + trdrd => Acetate + Sulfite + L-Cysteine + trdox  (cytosol)

118. phosphopantothenate-cysteine ligase (rxn10003), EC 6.3.2.5
   CTP + L-Cysteine + 4-phosphopantothenate => Phosphate + H+ + CDP + (R)-4'-Phosphopantothenoyl-L-cysteine  (cytosol)

119. peptide-methionine:thioredoxin-disulfide S-oxidoreductase (rxn07438), EC 1.8.4.12
   H2O + trdox + Peptide-L-methionine <=> trdrd + Peptide-L-methionine (R)-S-oxide  (cytosol)

120. 2'-Deoxyribonucleoside diphosphate:oxidized-thioredoxin (rxn06641), EC 1.17.4.1
   trdrd + Ribonucleoside diphosphate => H2O + 2'-Deoxyribonucleoside diphosphate + trdox  (cytosol)

121. L-methionine:thioredoxin-disulfide S-oxidoreductase [L-methionine (rxn07439), EC 1.8.4.14
   H2O + L-Methionine + trdox <=> trdrd + L-Methionine (R)-S-oxide  (cytosol)

122. L-Histidinal:NAD+ oxidoreductase (rxn05934), EC 1.1.1.23
   2 NADH + H+ + L-Histidine => H2O + 2 NAD + L-Histidinal  (cytosol)

123. 2-Lysophosphatidylcholine acylhydrolase (rxn05962), EC 3.1.1.5
   2 H2O + Lecithin => 2 Carboxylic acid + 2 H+ + Glycerophosphocholine  (cytosol)

124. (S)-2-Hydroxy-acid:oxygen 2-oxidoreductase (rxn05979), EC 1.1.3.15
   O2 + (S)-2-Hydroxyacid => H2O2 + 2-Oxo acid  (cytosol)

125. rxn05778, EC 1.4.1.1, 1.4.1.2, 1.4.1.3, 1.4.1.4, 1.4.1.5, 1.4.1.7, 1.4.1.8, 1.4.1.9, 1.4.1.10, 1.4.1.12, 1.4.1.15, 1.4.1.19, 1.4.1.20
   NADH + NH3 + 2-Oxo acid => H2O + NAD + alpha-Amino acid  (cytosol)

126. rxn05779, EC 1.4.1.1, 1.4.1.2, 1.4.1.3, 1.4.1.4, 1.4.1.5, 1.4.1.7, 1.4.1.8, 1.4.1.9, 1.4.1.10, 1.4.1.12, 1.4.1.15, 1.4.1.19, 1.4.1.20
   NADPH + NH3 + 2-Oxo acid => H2O + NADP + alpha-Amino acid  (cytosol)

127. NADH:ubiquinone oxidoreductase (rxn06108), EC 1.6.5.3
   NADH + H+ + Q => NAD + QH2  (cytosol)

128. Protein-tyrosine-phosphate phosphohydrolase (rxn06182), EC 3.1.3.48
   H2O + Protein tyrosine phosphate => Phosphate + H+ + Protein tyrosine  (cytosol)

129. UDP-N-acetyl-D-glucosamine:phosphatidylinositol (rxn06209), EC 2.4.1.198
   UDP-N-acetylglucosamine + 1-Phosphatidyl-myo-inositol <=> UDP + N-Acetyl-D-glucosaminylphosphatidylinositol  (cytosol)

130. UDPgalactose:beta-D-galactosyl-1,4-N-acetyl-D-glucosaminide (rxn06244), EC 2.4.1.87
   UDP-galactose + beta-D-Galactosyl-1,4-N-acetyl-D-glucosaminyl-R <=> UDP + alpha-D-Galactosyl-1,3-beta-D-galactosyl-1,4-N-acetyl-D- glucosaminyl-R  (cytosol)

131. alpha-L-fucoside fucohydrolase (rxn06328), EC 3.2.1.51
   H2O + alpha-L-Fucoside => Alcohol + L-Fucose  (cytosol)

132. Diphthine:ammonia ligase (ADP-forming) (rxn06425), EC 6.3.2.22
   ATP + NH3 + Diphthine => ADP + Phosphate + H+ + Diphthamide  (cytosol)

133. S-(2-Hydroxyacyl)glutathione hydrolase (rxn06584), EC 3.1.2.6
   H2O + S-(2-Hydroxyacyl)glutathione => GSH + 2-Hydroxy carboxylate  (cytosol)

134. arsenate reductase (rxn08171), EC 1.20.4.1
   2 GSH + 2 H+ + Arsenate <=> H2O + Oxidized glutathione + Arsenite  (cytosol)

135. Aminoacyl-tRNA aminoacylhydrolase (rxn06624), EC 3.1.1.29
   H2O + N-Substituted aminoacyl-tRNA => H+ + tRNA + N-Substituted amino acid  (cytosol)

136. RNA-3'-phosphate:RNA ligase (cyclizing, AMP-forming) (rxn06634), EC 6.5.1.4
   ATP + RNA 3'-terminal-phosphate <=> PPi + AMP + RNA terminal-2',3'-cyclic-phosphate  (cytosol)

137. rxn06889, EC 1.1.1.1
   cis-3-Chloro-2-propene-1-ol => 2 H+ + cis-3-Chloroallyl aldehyde  (cytosol)

138. Spermidine:eIF5A-lysine 4-aminobutyltransferase (rxn06900), EC 2.5.1.46
   Spermidine + [enzyme]-lysine <=> H+ + 1,3-Propanediamine + [eIF5A-precursor]-deoxyhypusine  (cytosol)

139. rxn07310, EC 2.5.1.46
   [enzyme]-lysine + Dehydrospermidine <=> 1,3-Propanediamine + N-(4-Aminobutylidene)-[enzyme]-lysine  (cytosol)

140. rxn07309, EC 2.5.1.46
   NADH + H+ + N-(4-Aminobutylidene)-[enzyme]-lysine => NAD + [eIF5A-precursor]-deoxyhypusine  (cytosol)

141. rubredoxin:superoxide oxidoreductase (rxn06958), EC 1.15.1.2
   2 H+ + O2- + Reduced rubredoxin <=> H2O2 + Oxidized rubredoxin  (cytosol)

142. rxn07056, EC 3.5.1.1, 3.5.1.2, 3.5.1.3, 3.5.1.4, 3.5.1.5, 3.5.1.6, 3.5.1.12, 3.5.1.19, 3.5.1.20, 3.5.1.29, 3.5.1.30, 3.5.1.35, 3.5.1.38, 3.5.1.42, 3.5.1.43, 3.5.1.44
   H2O + Amide => NH3 + Carboxylic acid  (cytosol)